Peptidyl-diphthamide biosynthesis in Halococcus saccharolyticus DSM 5350

Class: Protein modification. Proteins placed by automatic annotation (unreviewed entries).

Member: diphthine synthase (EC 2.1.1.98). Genes: dphB (C449_00585, M0MRD2)
  2-[(3S)-amino-3-carboxypropyl]-L-histidyl-[translation elongation factor 2] + 3 S-adenosyl-L-methionine = diphthine-[translation elongation factor 2] + 3 S-adenosyl-L-homocysteine + 3 H(+) [RHEA:36415]
Member: 2-(3-amino-3-carboxypropyl)histidine synthase (EC 2.5.1.108). Genes: C449_10209 (M0MI72)
  L-histidyl-[translation elongation factor 2] + S-adenosyl-L-methionine = 2-[(3S)-amino-3-carboxypropyl]-L-histidyl-[translation elongation factor 2] + S-methyl-5'-thioadenosine + H(+) [RHEA:36783]
